# RNA processing > mRNA silencing > miRNA pathway

Organism: Solanum lycopersicum
Source: MapMan bin assignment (PLAZA 5.0)

RNA processing > mRNA silencing > miRNA pathway > DCL1-HYL1 miRNA biogenesis complex (4):
LOC101243875, LOC101252107, LOC101257657, Solyc10g004000.1

RNA processing > mRNA silencing > miRNA pathway > pri-miRNA-DCL1 association factor (DAWDLE) (1):
LOC101248430

RNA processing > mRNA silencing > miRNA pathway > pri-miRNA recruitment factor (STV1) (3):
- LOC101249118 (large ribosomal subunit protein eL24)
- LOC101252133 (large ribosomal subunit protein eL24)
- Solyc10g083740.3

RNA processing > mRNA silencing > miRNA pathway > HYL1-interacting scaffold factor (CARP9) (1):
- LOC101256471 (uncharacterized LOC101256471)

RNA processing > mRNA silencing > miRNA pathway > miRNA nuclear export factor (HASTY) (1):
- LOC101250741 (protein HASTY 1)

RNA processing > mRNA silencing > miRNA pathway > miRNA nuclease (SDN1) (1):
- LOC101248438 (small RNA degrading nuclease 1-like)

RNA processing > mRNA silencing > miRNA pathway > miRNA recruiting factor (AGO1/AGO10) (4):
AGO10, LOC101247032, LOC101259671, Solyc03g098280.4

RNA processing > mRNA silencing > miRNA pathway > AGO1-regulatory protein (SQN) (2):
LOC101244531, Solyc02g090480.4

RNA processing > mRNA silencing > miRNA pathway > miRNA uridylation and cytidylation (2):
- LOC101244121 (UTP:RNA uridylyltransferase 1-like)
- Solyc06g051780.2

Identifier: 16.9.2
Parent bin: RNA processing > mRNA silencing
Child terms with annotated genes: RNA processing > mRNA silencing > miRNA pathway > DCL1-HYL1 miRNA biogenesis complex (4); RNA processing > mRNA silencing > miRNA pathway > pri-miRNA-DCL1 association factor (DAWDLE) (1); RNA processing > mRNA silencing > miRNA pathway > pri-miRNA recruitment factor (STV1) (3); RNA processing > mRNA silencing > miRNA pathway > HYL1-interacting scaffold factor (CARP9) (1); RNA processing > mRNA silencing > miRNA pathway > miRNA nuclear export factor (HASTY) (1); RNA processing > mRNA silencing > miRNA pathway > miRNA nuclease (SDN1) (1); RNA processing > mRNA silencing > miRNA pathway > miRNA recruiting factor (AGO1/AGO10) (4); RNA processing > mRNA silencing > miRNA pathway > AGO1-regulatory protein (SQN) (2); RNA processing > mRNA silencing > miRNA pathway > miRNA uridylation and cytidylation (2)
